Nucleotide metabolism > pyrimidines > catabolism > alanine aminotransferase (PYD4)
Selaginella moellendorffii, MapMan bin assignment (PLAZA 5.0)

Identifier: 6.2.4.6
Parent bin: Nucleotide metabolism > pyrimidines > catabolism

Genes assigned to this bin (1):
- SMO353G0216
